# Novobiocin biosynthesis - Halalkaliarchaeum sp. AArc-CO
KEGG pathway haaa00401
Organism: Halalkaliarchaeum sp. AArc-CO (Prokaryotes > Archaea > Methanobacteriota > Halalkaliarchaeum)
The steps and any description are KEGG's general ones. This genome's genes are matched to them by orthology.
Class: Metabolism > Biosynthesis of other secondary metabolites

Reactions
- L-Tyrosine <=> 3-(4-Hydroxyphenyl)pyruvate. L-Tyrosine + 2-Oxoglutarate <=> 3-(4-Hydroxyphenyl)pyruvate + L-Glutamate (R00734, EC 2.6.1.1, 2.6.1.9). Catalysed by aspartate aminotransferase: AArcCO_1605, AArcCO_2005, AArcCO_2279; histidinol-phosphate aminotransferase: hisC2 (AArcCO_2312).
- Prephenate => 3-(4-Hydroxyphenyl)pyruvate. Prephenate + NAD+ <=> 3-(4-Hydroxyphenyl)pyruvate + CO2 + NADH + H+ (R01728, EC 1.3.1.12). Catalysed by prephenate dehydrogenase: tyrA (AArcCO_1057).
